L-arginine degradation via AST pathway in Rhizorhapis suberifaciens

Class: Amino-acid degradation. Proteins placed by automatic annotation (unreviewed entries).

Sub-pathway: L-glutamate and succinate from L-arginine
Step 2 of 5: N-succinylarginine dihydrolase (EC 3.5.3.23). Genes: astB (HNQ99_002347, A0A840HWS9)
  N(2)-succinyl-L-arginine + 2 H2O + 2 H(+) = N(2)-succinyl-L-ornithine + 2 NH4(+) + CO2 [RHEA:19533]
